Organism: Oryza sativa Japonica Group
Source: MapMan bin assignment (MapMan store resource 541)

Genes assigned to this bin (1):
- LOC9268604 (uncharacterized LOC9268604)

MapMan bin: Cell division > DNA replication > initiation > GINS DNA replication fork maintenance complex > component PSF1
Identifier: 13.1.2.5.1
Parent bin: Cell division > DNA replication > initiation > GINS DNA replication fork maintenance complex
